Exchange and demand reactions in Bacillus niacini NBRC 15566
Subsystem of EMBL GEMs Bacillus niacini NBRC 15566, a genome-scale metabolic model of Bacillus niacini NBRC 15566. It holds 199 reactions.

Boundary reactions, extracellular space, both ways: D-Glucose; H2O; 2',3'-Cyclic AMP; 2',3'-Cyclic CMP; 2',3'-Cyclic GMP; 2',3'-Cyclic UMP; 2-Dehydro-D-gluconate; H+; 2 Hydroxymethyl phenol; 2-Phosphoglycolate; L-Leucine; 3'-AMP; 3'-cmp; 3'-GMP; 3 Hydroxyphenylacetic acid; 3'-UMP; 4-Hydroxybenzaldehyde; L-Alanine; Chloride; L-alanine-D-glutamate-meso-2,6-diaminoheptanedioate-D-alanine; L-Arabinose; L Arabinitol; 4-Aminobutanoate; Acetoacetate; Acetaldehyde; N-Acetyl-D-glucosamine; Choline; N-Acetylneuraminate; Phosphate; Riboflavin; Ammonium; Adenine; Agmatine; L-Malate; D-Alanyl-D-alanine; L-Cysteine; D-Alanine; L-Glutamine; Glycine; L-Serine; L-Threonine; L-Arginine; Allantoin; Cys-Gly; Maltose; Maltotriose; N-Acetyl-D-glucosamine(anhydrous)N-Acetylmuramic acid; Fe3+; Arbutin; L-Lysine; L-Aspartate; L-Phenylalanine; Potassium; L-Proline; Beta-Alanine; Cellobiose; Methanol; Alpha Methyl D glucoside; Beta Methylglucoside; Butanesulfonate; Butyrate (n-C4:0); Benzaldehyde; Benzoate; Calcium; 1,5-Diaminopentane; Cellulose (n=6 repeating units); Choline sulfate; Citrate; Magnesium; Mn2+; Co2+; Zinc; Succinate; Formate; Oxalate; CO2; Cytosine; Cu2+; Cu+; O2; L-Glutamate; Cytidine; Decanoate (n-C10:0); Deoxycytidine; Deoxyribose; D-Serine; Outer Membrane Cytochrome c type oxidized (low potential); Outer Membrane Cytochrome c type reduced 1(low potential); D-Galacturonate; Hexadecanoate (n-C16:0); Hexadecenoate (n-C16:1); Octadecanoate (n-C18:0); Tetradecanoate (n-C14:0); Ethanolamine; Fe2+; D-Fructose; Fructoselysine; D-Fructuronate; Fumarate; D-Galactose; D-Galactonate; Galactitol; D-Glucosamine; Reduced glutathione; D-Gluconate; D Gluconate; D-Glucuronate; Glycerol 3-phosphate; Glycine betaine; Guanosine; Oxidized glutathione; Hydrogen peroxide; Guanine; Hydrogen sulfide; Protoheme; Hexanesulfonate; L-Histidine; 4-Hydroxyphenylacetate; 3-(3-hydroxy-phenyl)propionate; Hydroquinone; Hypoxanthine; Taurine; Isocitrate; L-Isoleucine; Alpha L Arabinan; Lactose; L-alanine-L-glutamate; L-Lactate; D-Malate; Maltoheptaose; D-Mannose; Two linked disacharide pentapeptide murein units (uncrosslinked, middle of chain); Two disacharide linked murein units, pentapeptide crosslinked tetrapeptide (A2pm->D-ala) (middle of chain); Two disacharide linked murein units, pentapeptide corsslinked tripeptide (A2pm->A2pm) (middle of chain); Three linked disacharide pentapeptide murein units (uncrosslinked, middle of chain); Three disacharide linked murein units (pentapeptide crosslinked tetrapeptide (A2pm->D-ala) tetrapeptide corsslinked tetrapeptide (A2pm->D-ala)) (middle of chain); Two disacharide linked murein units, tetrapeptide corsslinked tetrapeptide (A2pm->D-ala) (middle of chain); Three disacharide linked murein units (tetrapeptide crosslinked tetrapeptide (A2pm->D-ala) & tetrapeptide corsslinked tetrapeptide (A2pm->D-ala)) (middle of chain); Two linked disacharide pentapeptide and tetrapeptide murein units (uncrosslinked, middle of chain); Two linked disacharide tetrapeptide murein units (uncrosslinked, middle of chain); Two linked disacharide tetrapeptide and tripeptide murein units (uncrosslinked, middle of chain); Two linked disacharide pentapeptide and tripeptide murein units (uncrosslinked, middle of chain); Melibiose; L-Methionine; L Methionine S oxide; L methionine R oxide; Molybdate; Undecaprenyl-diphospho-N-acetylmuramoyl-(N-acetylglucosamine)-L-ala-D-glu-meso-2,6-diaminopimeloyl-D-ala-D-ala; Undecaprenyl diphosphate; Methanesulfonate.
Boundary reactions, extracellular space, both ways: NMN; Nitrite; Nitrate; Nitric oxide; Uridine; Oxaloacetate; Undecaprenyl diphosphate galactose-rhamnose-mannose-abequose-acetyl; Octanoate (n-C8:0); L Ornithine; Orotate; (R)-Pantothenate; Putrescine; Pullulan (n=1200 repeat units, alpha-1,4 and alph-1,6 bounds); Sulfate; Urate; L-Tryptophan; L-Tyrosine; L-Valine; Raffinose; Ribitol; Spermidine; Urea; D-Ribose; L-Rhamnose; Salmochelin-S4-Fe-III; Salmochelin-S4; Salicin; D-Sorbitol; Shikimate; Sulfur; Sucrose; L-tartrate; Thiamin; Thymidine; Thymine; Thiosulfate; Tetradecenoate (n-C14:1); Undecaprenyl phosphate; Uracil; Xanthine; Xylan (12 backbone units, 3 glcur side chain); Xylan (4 backbone units, 1 glcur side chain); Xylan (8 backbone units, 2 glcur side chain); D-Xylose; L-Xylulose.
Boundary reactions, cytosol, leaves the system: 4-Hydroxy-benzyl alcohol; Bis-molybdopterin guanine dinucleotide; (2R,4S)-2-methyl-2,3,3,4-tetrahydroxytetrahydrofuran; Siroheme.